Valine, leucine, and isoleucine metabolism in Aestuariimicrobium kwangyangense DSM 21549
Subsystem of EMBL GEMs Aestuariimicrobium kwangyangense DSM 21549, a genome-scale metabolic model of Aestuariimicrobium kwangyangense DSM 21549. It holds 15 reactions and 11 genes.
The model file names no subsystems; reactions are grouped by the subsystem or pathway that their identifiers have in BiGG, VMH, KEGG or MetaCyc, so a group may be only a fragment of its pathway.

reaction | equation | compartment | EC | gene rule | PMID
ACLS: Acetolactate synthase | H+ + 2 Pyruvate => (S)-2-Acetolactate + CO2 | cytosol | 2.2.1.6 | WP_022909961.1 and WP_022909962.1 | -
KARA1: Ketol-acid reductoisomerase (2,3-dihydroxy-3-methylbutanoate) | (R)-2,3-Dihydroxy-3-methylbutanoate + Nicotinamide adenine dinucleotide phosphate <=> (S)-2-Acetolactate + H+ + Nicotinamide adenine dinucleotide phosphate - reduced | cytosol | 1.1.1.86 | WP_026377890.1 | -
DHAD1: Dihydroxy-acid dehydratase (2,3-dihydroxy-3-methylbutanoate) | (R)-2,3-Dihydroxy-3-methylbutanoate => 3-Methyl-2-oxobutanoate + H2O | cytosol | 4.2.1.9 | WP_022909959.1 | -
IPPS: 2-isopropylmalate synthase | 3-Methyl-2-oxobutanoate + Acetyl-CoA + H2O => 3-Carboxy-3-hydroxy-4-methylpentanoate + Coenzyme A + H+ | cytosol | 2.3.3.13 | WP_022909972.1 or WP_022910540.1 | -
IPPMIb: 2-isopropylmalate hydratase | 2-Isopropylmaleate + H2O <=> 3-Carboxy-3-hydroxy-4-methylpentanoate | cytosol | 4.2.1.33 | WP_022909979.1 and WP_022909980.1 | -
VALTA: Valine transaminase | 2-Oxoglutarate + L-Valine <=> 3-Methyl-2-oxobutanoate + L-Glutamate | cytosol | 2.6.1.6 | WP_022909971.1 | -
ILETA: Isoleucine transaminase | 2-Oxoglutarate + L-Isoleucine <=> (S)-3-Methyl-2-oxopentanoate + L-Glutamate | cytosol | 2.6.1.42 | WP_022909971.1 | -
LEUTA: Leucine transaminase | 2-Oxoglutarate + L-Leucine <=> 4-Methyl-2-oxopentanoate + L-Glutamate | cytosol | 2.6.1.67 | WP_022909971.1 | -
IPMD: 3-isopropylmalate dehydrogenase | 3-Carboxy-2-hydroxy-4-methylpentanoate + Nicotinamide adenine dinucleotide => 3-Carboxy-4-methyl-2-oxopentanoate + H+ + Nicotinamide adenine dinucleotide - reduced | cytosol | 1.1.1.85 | WP_026377892.1 | -
OMCDC: 2-Oxo-4-methyl-3-carboxypentanoate decarboxylation | 3-Carboxy-4-methyl-2-oxopentanoate + H+ => 4-Methyl-2-oxopentanoate + CO2 | cytosol | 1.1.1.85 | none (spontaneous) | -
IPPMIa: 3-isopropylmalate dehydratase | 3-Carboxy-2-hydroxy-4-methylpentanoate <=> 2-Isopropylmaleate + H2O | cytosol | 4.2.1.33 | WP_022909979.1 and WP_022909980.1 | -
THRD_L: L-threonine deaminase | L-Threonine => 2-Oxobutanoate + Ammonium | cytosol | 4.3.1.19 | WP_022909554.1 | -
ACHBS: 2-aceto-2-hydroxybutanoate synthase | 2-Oxobutanoate + H+ + Pyruvate => (S)-2-Aceto-2-hydroxybutanoate + CO2 | cytosol | 2.2.1.6 | - | -
KARA2: Ketol-acid reductoisomerase (2-Acetolactate) | (S)-2-Aceto-2-hydroxybutanoate + H+ + Nicotinamide adenine dinucleotide phosphate - reduced <=> (R)-2,3-Dihydroxy-3-methylpentanoate + Nicotinamide adenine dinucleotide phosphate | cytosol | 1.1.1.86 | WP_026377890.1 | -
DHAD2: Dihydroxy-acid dehydratase (2,3-dihydroxy-3-methylpentanoate) | (R)-2,3-Dihydroxy-3-methylpentanoate => (S)-3-Methyl-2-oxopentanoate + H2O | cytosol | 4.2.1.9 | WP_022909959.1 | -

Genes: WP_022909961.1, WP_022909962.1, WP_022909959.1, WP_022909971.1, WP_026377892.1, WP_022909979.1, WP_022909980.1, WP_022909972.1, WP_022910540.1, WP_026377890.1, WP_022909554.1